Organism: Pararhizobium mangrovi. Proteins placed by automatic annotation (unreviewed entries).

Sub-pathway: L-glutamate 5-semialdehyde from L-glutamate
Step 1 of 2: glutamate 5-kinase (EC 2.7.2.11). Genes: proB (FJU11_14465, A0A506TZA0)
  L-glutamate + ATP = L-glutamyl 5-phosphate + ADP [RHEA:14877]
Step 2 of 2: glutamate-5-semialdehyde dehydrogenase (EC 1.2.1.41). Genes: proA (FJU11_14460, A0A506U3R3)
  L-glutamate 5-semialdehyde + phosphate + NADP(+) = L-glutamyl 5-phosphate + NADPH + H(+) [RHEA:19541]

Sub-pathway: L-proline from L-glutamate 5-semialdehyde
Step 1 of 1: pyrroline-5-carboxylate reductase (EC 1.5.1.2). Genes: proC (FJU11_05110, A0A506U925)
  L-proline + NADP(+) = (S)-1-pyrroline-5-carboxylate + NADPH + 2 H(+) [RHEA:14109]
  L-proline + NAD(+) = (S)-1-pyrroline-5-carboxylate + NADH + 2 H(+) [RHEA:14105]

Pathway: L-proline biosynthesis (amino-acid biosynthesis) in Pararhizobium mangrovi.
